RNA biosynthesis > RNA polymerase II-dependent transcription > transcription initiation > SNAP snRNA transcription factor complex > component SNAPC3/SRD2
Prasinoderma coloniale, MapMan bin assignment (PLAZA 5.0)

Identifier: 15.3.3.7.2
Parent bin: RNA biosynthesis > RNA polymerase II-dependent transcription > transcription initiation > SNAP snRNA transcription factor complex

Genes assigned to this bin (1):
- PRCOL_00004477
